Organism: Gracilibacillus oryzae. Proteins placed by automatic annotation (unreviewed entries).

Other members. Genes: F9U64_01490 (A0A7C8GVA0), F9U64_16485 (A0A7C8KNL9)

Pathway: ppGpp biosynthesis (purine metabolism) in Gracilibacillus oryzae.
